MapMan bin: External stimuli response > toxic compounds > arsenic > arsenate reductase (ACR2)
Species: Trifolium pratense
Database: MapMan bin assignment (PLAZA 5.0)
Identifier: 26.7.2.1
Parent bin: External stimuli response > toxic compounds > arsenic

Genes assigned to this bin (2):
- TPR.G15158
- TPR.G32820
